Riboflavin biosynthesis in Aquipseudomonas ullengensis

Class: Cofactor biosynthesis. Proteins placed by automatic annotation (unreviewed entries).

Sub-pathway: 2-hydroxy-3-oxobutyl phosphate from D-ribulose 5-phosphate
Step 1 of 1: 3,4-dihydroxy-2-butanone-4-phosphate synthase (EC 4.1.99.12). Genes: ribB (H3H51_09760, A0A7W4Q9Z6)
  D-ribulose 5-phosphate = (2S)-2-hydroxy-3-oxobutyl phosphate + formate + H(+) [RHEA:18457]

Sub-pathway: 5-amino-6-(D-ribitylamino)uracil from GTP
Step 1 of 4: GTP cyclohydrolase II (EC 3.5.4.25). Genes: ribA (H3H51_09795, A0A7W4LLE5)
  GTP + 4 H2O = 2,5-diamino-6-hydroxy-4-(5-phosphoribosylamino)-pyrimidine + formate + 2 phosphate + 3 H(+) [RHEA:23704]
Step 2 of 4: diaminohydroxyphosphoribosylaminopyrimidine deaminase (EC 3.5.4.26); 5-amino-6-(5-phosphoribosylamino)uracil reductase (EC 1.1.1.193). Genes: ribD (H3H51_09750, A0A7W4QAC3)
  2,5-diamino-6-hydroxy-4-(5-phosphoribosylamino)-pyrimidine + H2O + H(+) = 5-amino-6-(5-phospho-D-ribosylamino)uracil + NH4(+) [RHEA:21868]
  5-amino-6-(5-phospho-D-ribitylamino)uracil + NADP(+) = 5-amino-6-(5-phospho-D-ribosylamino)uracil + NADPH + H(+) [RHEA:17845]

Sub-pathway: riboflavin from 2-hydroxy-3-oxobutyl phosphate and 5-amino-6-(D-ribitylamino)uracil
Step 1 of 2: 6,7-dimethyl-8-ribityllumazine synthase (EC 2.5.1.78). Genes: ribE (H3H51_09765, A0A7W4QE65)
  (2S)-2-hydroxy-3-oxobutyl phosphate + 5-amino-6-(D-ribitylamino)uracil = 6,7-dimethyl-8-(1-D-ribityl)lumazine + phosphate + 2 H2O + H(+) [RHEA:26152]
